Solanum_lycopersicum_SEED_model (samseaver/Plant_Metabolomics_Chapter): suberin monomers biosynthesis
Organism: Solanum lycopersicum
6 reactions and 9 genes.
The model file names no subsystems; reactions are grouped by the subsystem or pathway that their identifiers have in BiGG, VMH, KEGG or MetaCyc, so a group may be only a fragment of its pathway.

- Feruloyl-CoA + Tyramine → CoA + H+ + N-Feruloyltyramine in the cytosol_0. Feruloyl-CoA:tyramine N-(hydroxycinnamoyl)transferase (EC 2.3.1.110), encoded by Solyc10g084640.1.1.
- H2O + cis-octadec-9-enoyl-coa → CoA + H+ + Oleate in the peroxisome_0. acyl-coa thiolase (c18:1(c9)) (EC 3.1.2.-, 3.1.2.2), encoded by Solyc01g094550.2.1 or Solyc01g094530.2.1.
- NADPH + O2 + H+ + 4-Coumarate → H2O + NADP + Caffeate in the cytosol_0. RXN-1103, encoded by Solyc10g078220.1.1 or Solyc01g096670.2.1 or Solyc01g009370.1.1 or Solyc10g078240.1.1 or Solyc10g078230.1.1.
- NADPH + O2 + H+ + 4-Coumarate → H2O + NADP + Caffeate in the endoplasmic_Reticulum_0. RXN-1103, encoded by Solyc10g078220.1.1 or Solyc01g096670.2.1 or Solyc01g009370.1.1 or Solyc10g078240.1.1 or Solyc10g078230.1.1.
- NADP + (9Z)-18-hydroxyoctadec-9-enoate ⇌ NADPH + H+ + 18-Oxooleate in the cytosol_0. RXN-2121 (EC 1.1.1.-), encoded by Solyc06g062600.2.1.
- H2O + NADP + 18-Oxooleate ⇌ NADPH + 2 H+ + 1,18-9Z-octadecenedioic acid in the cytosol_0. RXN-2122 (EC 1.2.1.-), encoded by unknown gene.